A KEGG organism pathway
Organism: Sturnira hondurensis (Eukaryotes > Animals > Mammals > Chiroptera)
Projected from a reference pathway through KEGG orthologs, so not all of it need apply to this organism.

Interactions and regulation (reference wiring, genes placed by orthology):
* Key: -> activation, -| inhibition, => induced expression, =| repressed expression, --- binding, -+- dissociation, ..> indirect effect, -/- lost interaction, ... state change.
* HTT -/- REST
* the complex of REST + RCOR1 + SIN3A + HDAC1/HDAC2 =| BDNF
* HTT -/- the complex of CLTA/CLTB/CLTC + AP2A2 group (AP2A2, AP2B1, AP2M1, AP2S1) + HIP1
* HTT -> MAPK10/MAPK8/MAPK9
* MAPK10/MAPK8/MAPK9 -| KIF5C group (KIF5C, KIF5A, KIF5B, KLC1, KLC4, KLC2, KLC3) (phosphorylation)
* HTT -/- HIP1
* the complex of HIP1 + IFT57 + CASP8 -> CASP3
* the complex of CREB1 group (CREB1, CREB3L1, CREB3, CREB3L3, CREB3L2, CREB3L4, CREB5) + HTT + TAF4B/TAF4 -/- PPARGC1A
* PPARGC1A -/- TFAM; NRF1; SOD1; SOD2; GPX2 group (GPX2, GPX8, GPX7, GPX3, GPX1)
* HTT -| STX1A
* STX1A -| CACNA1B
* the complex of HTT + TP53 => BBC3
* L-Glutamate -> GRM5; GRIN1/GRIN2B; GRIA1 group (GRIA1, GRIA2, GRIA3, GRIA4)
* GRM5 -> GNAQ
* GNAQ -> PLCB4 group (PLCB4, PLCB1, PLCB3, PLCB2)
* PLCB4 group -> D-myo-Inositol 1,4,5-trisphosphate
* D-myo-Inositol 1,4,5-trisphosphate -> ITPR1
* DLG4 -> GRIN1/GRIN2B
* Calcium cation -> TGM2
* HTT -> ITPR1
* HTT -| SDHA group (SDHA, SDHB, SDHC, SDHD); UQCRFS1 group (UQCRFS1, CYC1, UQCRC1, UQCRC2, UQCRH, UQCR10, UQCR11, 118993424 [QCR8])
* HTT -| KCNJ10 (indirect effect)
* the complex of ERN1 + TRAF2 -> MAP3K5
* MAP3K5 -> MAP2K7
* MAP2K7 -> MAPK10/MAPK8/MAPK9 (phosphorylation)
* HTT -> MAP3K10
* HTT -| the complex of PSMA6 group (PSMA6, PSMA2, PSMA4, PSMA8, PSMA7, PSMA5, PSMA1, PSMA3, PSMB6, PSMB7, PSMB3, PSMB2, PSMB5, PSMB1, PSMB4, 119001048 [PSMA2], 118997872 [PSMB7]) + PSMC2 group (PSMC2, PSMC1, PSMC4, PSMC6, PSMC3, PSMC5, PSMD2, PSMD1, PSMD3, PSMD9, PSMD12, PSMD11, PSMD6, PSMD7, PSMD13, PSMD14, PSMD8, ADRM1, SEM1)
* MAP3K10 -> MAP2K7 (phosphorylation)
* CYCS/118985954 [CYC]/119001286 [CYC] -> CASP9
* CASP9 -> CASP3
* APAF1 -> CASP9
* MTOR -| the complex of ULK1/ULK2 + ATG13 + RB1CC1 + ATG101 (phosphorylation)
* AMBRA1 -> BECN1/118994746 [BECN] (phosphorylation)
* HTT -| BECN1/118994746 [BECN]
* ATG2B/ATG2A --- WIPI2/WIPI1
* RB1CC1 -> the complex of BECN1/118994746 [BECN] + PIK3R4 + NRBF2 + PIK3C3 + ATG14 (phosphorylation)
* the complex of BECN1/118994746 [BECN] + PIK3R4 + NRBF2 + PIK3C3 + ATG14 -> 1-Phosphatidyl-1D-myo-inositol 3-phosphate
* 1-Phosphatidyl-1D-myo-inositol 3-phosphate -> WIPI2/WIPI1

Genes:
* SDHA (118998640): succinate dehydrogenase [ubiquinone] flavoprotein subunit, mitochondrial isoform X1 [K00234; EC 1.3.5.1]
* SDHB (118986297): succinate dehydrogenase [ubiquinone] iron-sulfur subunit, mitochondrial isoform X1 [K00235; EC 1.3.5.1]
* SDHC (118979035): succinate dehydrogenase cytochrome b560 subunit, mitochondrial isoform X1 [K00236]
* SDHD (119000533): succinate dehydrogenase [ubiquinone] cytochrome b small subunit, mitochondrial [K00237]
* UQCRFS1 (119001162): ubiquinol-cytochrome c reductase iron-sulfur subunit [K00411; EC 7.1.1.8]
* CYC1 (118988848): ubiquinol-cytochrome c reductase cytochrome c1 subunit [K00413]
* UQCRC1 (118989510): ubiquinol-cytochrome c reductase core subunit 1 [K00414]
* UQCRC2 (118993412): ubiquinol-cytochrome c reductase core subunit 2 [K00415]
* UQCRH (118982438): ubiquinol-cytochrome c reductase subunit 6 [K00416]
* 118993424: ubiquinol-cytochrome c reductase subunit 8 [K00418]
* UQCR10 (118991273): ubiquinol-cytochrome c reductase subunit 9 [K00419]
* UQCR11 (118984427): ubiquinol-cytochrome c reductase subunit 10 [K00420]
* GPX2 (118976740): glutathione peroxidase [K00432; EC 1.11.1.9]
* GPX8 (118981694): glutathione peroxidase [K00432; EC 1.11.1.9]
* GPX7 (118984990): glutathione peroxidase [K00432; EC 1.11.1.9]
* GPX3 (118986140): glutathione peroxidase [K00432; EC 1.11.1.9]
* GPX1 (118989479): glutathione peroxidase [K00432; EC 1.11.1.9]
* PIK3C3 (118978222): phosphatidylinositol 3-kinase catalytic subunit type 3 [K00914; EC 2.7.1.137]
* APAF1 (119002556): apoptotic protease-activating factor 1 [K02084]
* ATP5PB (118981897): F-type H+-transporting ATPase subunit b [K02127]
* ATP5MC1 (118978157): F-type H+-transporting ATPase subunit c [K02128]
* ATP5MC3 (118985681): F-type H+-transporting ATPase subunit c [K02128]
* 119000326: F-type H+-transporting ATPase subunit c [K02128]
* ATP5PF (119000221): F-type H+-transporting ATPase subunit 6 [K02131]
* ATP5F1A (118978312): F-type H+-transporting ATPase subunit alpha [K02132]
* ATP5F1B (118975905): F-type H+-transporting ATPase subunit beta [K02133; EC 7.1.2.2]
* ATP5F1D (118984414): F-type H+-transporting ATPase subunit delta [K02134]
* ATP5F1E (118996548): F-type H+-transporting ATPase subunit epsilon [K02135]
* ATP5F1C (119000827): F-type H+-transporting ATPase subunit gamma [K02136]
* ATP5PO (118983256): F-type H+-transporting ATPase subunit O [K02137]
* 118990744: F-type H+-transporting ATPase subunit d [K02138]
* ATP5PD (119000813): F-type H+-transporting ATPase subunit d [K02138]
* CASP3 (118993073): caspase-3 [K02187; EC 3.4.22.56]
* COX4I2 (118985334): cytochrome c oxidase subunit 4 isoform 2, mitochondrial [K02263]
* COX5A (118987745): cytochrome c oxidase subunit 5a [K02264]
* COX5B (118992966): cytochrome c oxidase subunit 5b [K02265]
* COX6B2 (118981375): cytochrome c oxidase subunit 6B2 isoform X1 [K02267]
* COX6B1 (118982535): cytochrome c oxidase subunit 6B1 [K02267]
* 118993463: cytochrome c oxidase subunit 6B1-like [K02267]
* COX7A1 (118982931): cytochrome c oxidase subunit 7A1, mitochondrial isoform X1 [K02270]
* COX7A2L (119001383): cytochrome c oxidase subunit 7A-related protein, mitochondrial [K02270]
* PSMA1 (118989727): proteasome subunit alpha type-1 [K02725; EC 3.4.25.1]
* PSMA2 (118979367): proteasome subunit alpha type-2 [K02726; EC 3.4.25.1]
* 119001048: 20S proteasome subunit alpha 2 [K02726; EC 3.4.25.1]
* PSMA3 (118992448): proteasome subunit alpha type-3 [K02727; EC 3.4.25.1]
* PSMA4 (118991873): proteasome subunit alpha type-4 [K02728; EC 3.4.25.1]
* PSMA5 (118990039): proteasome subunit alpha type-5 [K02729; EC 3.4.25.1]
* PSMA6 (118993929): proteasome subunit alpha type-6 isoform X1 [K02730; EC 3.4.25.1]
* PSMA8 (118980303): proteasome subunit alpha-type 8 [K02731; EC 3.4.25.1]
* PSMA7 (118996561): proteasome subunit alpha type-7 [K02731; EC 3.4.25.1]
* PSMB1 (119000713): proteasome subunit beta type-1 [K02732; EC 3.4.25.1]
* PSMB2 (118997678): proteasome subunit beta type-2 [K02734; EC 3.4.25.1]
* PSMB3 (118978150): proteasome subunit beta type-3 [K02735; EC 3.4.25.1]
* PSMB4 (118996815): proteasome subunit beta type-4 [K02736; EC 3.4.25.1]
* PSMB5 (118980876): LOW QUALITY PROTEIN: proteasome subunit beta type-5 [K02737; EC 3.4.25.1]
* PSMB6 (119001059): proteasome subunit beta type-6 [K02738; EC 3.4.25.1]
* PSMB7 (118980110): proteasome subunit beta type-7 [K02739; EC 3.4.25.1]
* 118997872: 20S proteasome subunit beta 2 [K02739; EC 3.4.25.1]
* POLR2A (118974746): DNA-directed RNA polymerase II subunit RPB1 [K03006; EC 2.7.7.6]
* POLR2L (118982236): DNA-directed RNA polymerases I, II, and III subunit RPABC5 [K03007]
* POLR2J (118992832): DNA-directed RNA polymerase II subunit RPB11 [K03008]
* POLR2K (118988556): DNA-directed RNA polymerases I, II, and III subunit RPABC4 [K03009]
* POLR2B (118978615): DNA-directed RNA polymerase II subunit RPB2 [K03010; EC 2.7.7.6]
* POLR2C (118983938): DNA-directed RNA polymerase II subunit RPB3 [K03011]
* POLR2D (119003604): DNA-directed RNA polymerase II subunit RPB4 [K03012]
* POLR2E (118984403): DNA-directed RNA polymerases I, II, and III subunit RPABC1 [K03013]
* POLR2F (119002392): DNA-directed RNA polymerases I, II, and III subunit RPABC2 [K03014]
* POLR2G (118991628): DNA-directed RNA polymerase II subunit RPB7 [K03015]
* POLR2H (119004257): DNA-directed RNA polymerases I, II, and III subunit RPABC3 [K03016]
* PSMD2 (118974186): 26S proteasome non-ATPase regulatory subunit 2 [K03028]
* PSMD14 (118985782): 26S proteasome non-ATPase regulatory subunit 14 [K03030]
* PSMD8 (118976332): 26S proteasome non-ATPase regulatory subunit 8 [K03031]
* PSMD1 (118999160): 26S proteasome non-ATPase regulatory subunit 1 isoform X1 [K03032]
* PSMD3 (118978090): 26S proteasome non-ATPase regulatory subunit 3 [K03033]
* PSMD12 (119003524): 26S proteasome non-ATPase regulatory subunit 12 [K03035]
* PSMD11 (119003453): 26S proteasome non-ATPase regulatory subunit 11 [K03036]
* PSMD6 (118983416): 26S proteasome non-ATPase regulatory subunit 6 [K03037]
* PSMD7 (118983790): 26S proteasome non-ATPase regulatory subunit 7 [K03038]
* PSMD13 (118974903): 26S proteasome non-ATPase regulatory subunit 13 [K03039]
* PSMC2 (118994440): 26S proteasome regulatory subunit 7 [K03061]
* PSMC1 (118976569): 26S proteasome regulatory subunit 4 [K03062]
* PSMC4 (118988093): 26S proteasome regulatory subunit 6B [K03063]
* PSMC6 (118992403): 26S proteasome regulatory subunit 10B [K03064]
* PSMC3 (118974513): 26S proteasome regulatory subunit 6A [K03065]
* PSMC5 (119003765): 26S proteasome regulatory subunit 8 isoform X1 [K03066]
* TBPL1 (118986685): transcription initiation factor TFIID TATA-box-binding protein [K03120]
* TBPL2 (118992539): transcription initiation factor TFIID TATA-box-binding protein [K03120]
* TBP (119000563): transcription initiation factor TFIID TATA-box-binding protein [K03120]
* TAF4B (118977312): transcription initiation factor TFIID subunit 4B [K03129]
* TAF4 (118996558): transcription initiation factor TFIID subunit 4 [K03129]
* TRAF2 (118980132): TNF receptor-associated factor 2 [K03173; EC 2.3.2.27]
* NDUFS1 (118985196): NADH dehydrogenase (ubiquinone) Fe-S protein 1 [K03934; EC 7.1.1.2]
* NDUFS2 (118979091): NADH dehydrogenase (ubiquinone) Fe-S protein 2 [K03935; EC 7.1.1.2]
* NDUFS3 (118974553): NADH dehydrogenase (ubiquinone) Fe-S protein 3 [K03936; EC 7.1.1.2]
* NDUFS4 (118981681): NADH dehydrogenase (ubiquinone) Fe-S protein 4 [K03937]
* NDUFS5 (118977660): NADH dehydrogenase (ubiquinone) Fe-S protein 5 [K03938]
* NDUFS6 (118998660): NADH dehydrogenase (ubiquinone) Fe-S protein 6 [K03939]
* NDUFS7 (118984404): NADH dehydrogenase (ubiquinone) Fe-S protein 7 [K03940; EC 7.1.1.2]
* NDUFS8 (118998384): NADH dehydrogenase (ubiquinone) Fe-S protein 8 [K03941; EC 7.1.1.2]
* NDUFV1 (118998376): NADH dehydrogenase (ubiquinone) flavoprotein 1 [K03942; EC 7.1.1.2]
* 118977219: NADH dehydrogenase (ubiquinone) flavoprotein 2 [K03943; EC 7.1.1.2]
* NDUFV2 (118989984): NADH dehydrogenase (ubiquinone) flavoprotein 2 [K03943; EC 7.1.1.2]
* NDUFV3 (118984862): NADH dehydrogenase (ubiquinone) flavoprotein 3 [K03944]
* 118974657: NADH dehydrogenase (ubiquinone) 1 alpha subcomplex subunit 1 [K03945]
* NDUFA1 (119003015): NADH dehydrogenase (ubiquinone) 1 alpha subcomplex subunit 1 [K03945]
* NDUFA2 (118998148): NADH dehydrogenase (ubiquinone) 1 alpha subcomplex subunit 2 [K03946]
* NDUFA3 (119002999): NADH dehydrogenase (ubiquinone) 1 alpha subcomplex subunit 3 [K03947]
* COXFA4L2 (118975923): NADH dehydrogenase (ubiquinone) 1 alpha subcomplex subunit 4 [K03948]
* COXFA4 (118987316): NADH dehydrogenase (ubiquinone) 1 alpha subcomplex subunit 4 [K03948]
* NDUFA5 (118993990): NADH dehydrogenase (ubiquinone) 1 alpha subcomplex subunit 5 [K03949]
* NDUFA6 (119002465): NADH dehydrogenase (ubiquinone) 1 alpha subcomplex subunit 6 [K03950]
* NDUFA7 (118994063): NADH dehydrogenase (ubiquinone) 1 alpha subcomplex subunit 7 [K03951]
* NDUFA8 (118995992): NADH dehydrogenase (ubiquinone) 1 alpha subcomplex subunit 8 [K03952]
* NDUFA9 (118999948): NADH dehydrogenase (ubiquinone) 1 alpha subcomplex subunit 9 [K03953]
* NDUFA10 (119003066): NADH dehydrogenase (ubiquinone) 1 alpha subcomplex subunit 10 [K03954]
* NDUFAB1 (119003983): NADH dehydrogenase (ubiquinone) 1 alpha/beta subcomplex 1, acyl-carrier protein [K03955]
* NDUFA11 (118984550): NADH dehydrogenase (ubiquinone) 1 alpha subcomplex subunit 11 [K03956]
* NDUFB1 (118976705): NADH dehydrogenase (ubiquinone) 1 beta subcomplex subunit 1 [K03957]
* NDUFB2 (118989074): NADH dehydrogenase (ubiquinone) 1 beta subcomplex subunit 2 [K03958]
* 118981261: NADH dehydrogenase (ubiquinone) 1 beta subcomplex subunit 3 [K03959]
* NDUFB3 (118985249): NADH dehydrogenase (ubiquinone) 1 beta subcomplex subunit 3 [K03959]
* NDUFB4 (118986600): NADH dehydrogenase (ubiquinone) 1 beta subcomplex subunit 4 [K03960]
* NDUFB5 (118995672): NADH dehydrogenase (ubiquinone) 1 beta subcomplex subunit 5 [K03961]
* NDUFB6 (118979882): NADH dehydrogenase (ubiquinone) 1 beta subcomplex subunit 6 [K03962]
* NDUFB7 (118984074): NADH dehydrogenase (ubiquinone) 1 beta subcomplex subunit 7 [K03963]
* NDUFB8 (118999512): NADH dehydrogenase (ubiquinone) 1 beta subcomplex subunit 8 [K03964]
* NDUFB9 (118988663): NADH dehydrogenase (ubiquinone) 1 beta subcomplex subunit 9 [K03965]
* NDUFB10 (118978796): NADH dehydrogenase (ubiquinone) 1 beta subcomplex subunit 10 [K03966]
* NDUFC1 (118995456): NADH dehydrogenase (ubiquinone) 1 subunit C1 [K03967]
* 119003538: NADH dehydrogenase (ubiquinone) 1 subunit C1 [K03967]
* BDNF (118983123): brain-derived neurotrophic factor [K04355]
* CASP8 (118985238): caspase-8 [K04398; EC 3.4.22.61]
* CASP9 (118986319): caspase-9 [K04399; EC 3.4.22.62]
* MAP3K10 (118988092): mitogen-activated protein kinase kinase kinase 10 isoform X1 [K04418; EC 2.7.11.25]
* MAP3K5 (118986673): mitogen-activated protein kinase kinase kinase 5 isoform X1 [K04426; EC 2.7.11.25]
* MAP2K7 (118994072): dual specificity mitogen-activated protein kinase kinase 7 isoform X1 [K04431; EC 2.7.12.2]
* MAPK10 (118976281): mitogen-activated protein kinase 10 isoform X1 [K04440; EC 2.7.11.24]
* MAPK8 (118994117): mitogen-activated protein kinase 8 isoform X1 [K04440; EC 2.7.11.24]
* MAPK9 (118995102): mitogen-activated protein kinase 9 isoform X1 [K04440; EC 2.7.11.24]
* TP53 (118974748): cellular tumor antigen p53 [K04451]
* CREBBP (118975816): CREB-binding protein isoform X1 [K04498; EC 2.3.1.48]
* EP300 (119002487): histone acetyltransferase p300 isoform X1 [K04498; EC 2.3.1.48]
* HTT (118987450): huntingtin [K04533]
* HIP1 (118992810): huntingtin interacting protein 1 [K04559]
* STX1A (118992794): syntaxin 1A [K04560]
* SOD2 (118994904): superoxide dismutase, Fe-Mn family [K04564; EC 1.15.1.1]
* SOD1 (118983245): superoxide dismutase, Cu-Zn family [K04565; EC 1.15.1.1]
* GRM5 (118984757): metabotropic glutamate receptor 5 [K04604]
* GNAQ (118976055): guanine nucleotide-binding protein G(q) subunit alpha [K04634]
* IFT57 (118999011): intraflagellar transport protein 57 [K04638]
* CLTA (118979593): clathrin light chain A isoform X1 [K04644]
* CLTB (118999725): clathrin light chain B [K04645]
* CLTC (119003742): clathrin heavy chain 1 isoform X1 [K04646]
* HAP1 (118978164): huntingtin-associated protein 1 [K04647]
* DCTN1 (119000084): dynactin subunit 1 isoform X1 [K04648]
* CACNA1B (118980179): voltage-dependent N-type calcium channel subunit alpha-1B isoform X1 [K04849]
* ITPR1 (118989408): inositol 1,4,5-trisphosphate receptor type 1 isoform X1 [K04958]
* KCNJ10 (118996420): potassium inwardly-rectifying channel subfamily J member 10 [K05003]
* GRIA1 (118986125): glutamate receptor 1 [K05197]
* GRIA2 (118995350): glutamate receptor 2 [K05198]
* GRIA3 (118974585): glutamate receptor 3 [K05199]
* GRIA4 (118988255): glutamate receptor 4 [K05200]
* GRIN1 (118980121): glutamate receptor ionotropic, NMDA 1 isoform X1 [K05208]
* GRIN2B (118978468): glutamate receptor ionotropic, NMDA 2B [K05210]
* SLC1A2 (118983171): excitatory amino acid transporter 2 isoform X1 [K05613]
* SLC1A3 (118998779): excitatory amino acid transporter 1 [K05614]
* TGM2 (118985464): transglutaminase 2 [K05625; EC 2.3.2.13]
* PLCB4 (118990867): 1-phosphatidylinositol 4,5-bisphosphate phosphodiesterase beta-4 isoform X1 [K05858; EC 3.1.4.11]
* PLCB1 (118990869): 1-phosphatidylinositol 4,5-bisphosphate phosphodiesterase beta-1 isoform X1 [K05858; EC 3.1.4.11]
* PLCB3 (118991671): 1-phosphatidylinositol 4,5-bisphosphate phosphodiesterase beta-3 [K05858; EC 3.1.4.11]
* PLCB2 (118993594): 1-phosphatidylinositol 4,5-bisphosphate phosphodiesterase beta-2 [K05858; EC 3.1.4.11]
* VDAC1 (118990086): voltage-dependent anion channel protein 1 [K05862]
* SLC25A6 (118974343): ADP/ATP translocase 3 [K05863]
* 118974649: LOW QUALITY PROTEIN: ADP/ATP translocase 2-like [K05863]
* SLC25A4 (118993080): ADP/ATP translocase 1 [K05863]
* SLC25A31 (118995275): ADP/ATP translocase 4 [K05863]
* 119000914: ADP/ATP translocase 3-like [K05863]
* SLC25A5 (119003017): ADP/ATP translocase 2 [K05863]
* CREB1 (118985184): cyclic AMP-responsive element-binding protein 1 isoform X1 [K05870]
* HDAC1 (118997724): histone deacetylase 1 isoform X1 [K06067; EC 3.5.1.98]
* HDAC2 (119000192): histone deacetylase 2 [K06067; EC 3.5.1.98]
* ADRM1 (118996566): proteasomal ubiquitin receptor ADRM1 isoform X1 [K06691]
* PSMD9 (118991060): 26S proteasome non-ATPase regulatory subunit 9 [K06693]
* PPARGC1A (118986165): alpha peroxisome proliferator-activated receptor gamma coactivator 1-alpha [K07202]
* MTOR (118986352): serine/threonine-protein kinase mTOR [K07203; EC 2.7.11.1]
* 118975343: tubulin alpha-1D chain [K07374]
* TUBA4A (118975433): tubulin alpha-4A chain [K07374]
* 118976453: tubulin alpha-1B chain [K07374]
* 118976454: tubulin alpha-1B chain [K07374]
* TUBA1C (118976455): tubulin alpha-1C chain [K07374]
* TUBA3C (118980600): LOW QUALITY PROTEIN: tubulin alpha-3C chain [K07374]
* TUBA8 (118995139): tubulin alpha-8 chain [K07374]
* TUBAL3 (119000771): tubulin alpha chain-like 3 [K07374]
* 119001898: LOW QUALITY PROTEIN: tubulin alpha-3 chain-like [K07374]
* 118976073: tubulin beta chain-like [K07375]
* TUBB4B (118980397): tubulin beta-4B chain [K07375]
* TUBB4A (118984564): tubulin beta-4A chain [K07375]
* 118986450: tubulin beta-2B chain [K07375]
* TUBB2A (118986451): tubulin beta-2A chain [K07375]
* TUBB (118987612): tubulin beta chain [K07375]
* TUBB1 (118996546): tubulin beta-1 chain [K07375]
* 119001021: tubulin beta chain-like [K07375]
* TUBB3 (119001189): tubulin beta-3 chain [K07375]
* TUBB6 (119001977): tubulin beta-6 chain isoform X1 [K07375]
* ULK2 (118976094): serine/threonine-protein kinase ULK2 isoform X1 [K08269; EC 2.7.11.1]
* ATG13 (118974515): autophagy-related protein 13 [K08331]
* PIK3R4 (118997581): phosphoinositide 3-kinase regulatory subunit 4 [K08333; EC 2.7.11.1]
* BECN1 (118978058): beclin [K08334]
* 118994746: beclin [K08334]
* PPARG (118990275): peroxisome proliferator-activated receptor gamma isoform X1 [K08530]
* CYCS (118983604): cytochrome c [K08738]
* 118985954: cytochrome c-like [K08738]
* 119001286: cytochrome c-like [K08738]
* ERN1 (119003717): serine/threonine-protein kinase/endoribonuclease IRE1 [K08852; EC 2.7.11.1, 3.1.26.-]
* CREB5 (118983579): cyclic AMP-responsive element-binding protein 5 [K09047]
* CREB3L1 (118974492): cyclic AMP-responsive element-binding protein 3-like protein 1 isoform X1 [K09048]
* CREB3 (118979891): cyclic AMP-responsive element-binding protein 3 isoform X1 [K09048]
* CREB3L3 (118984506): cyclic AMP-responsive element-binding protein 3-like protein 3 isoform X1 [K09048]
* CREB3L2 (118989103): cyclic AMP-responsive element-binding protein 3-like protein 2 [K09048]
* CREB3L4 (118990202): cyclic AMP-responsive element-binding protein 3-like protein 4 [K09048]
* REST (118978573): RE1-silencing transcription factor isoform X1 [K09222]
* PPIF (118993863): peptidyl-prolyl isomerase F (cyclophilin D) [K09565; EC 5.2.1.8]
* BBC3 (118996119): bcl-2-binding component 3 isoform X1 [K10132]
* KIF5C (118974393): kinesin heavy chain [K10396; EC 5.6.1.3]
* KIF5A (118975910): kinesin heavy chain [K10396; EC 5.6.1.3]
* KIF5B (118981078): kinesin-1 heavy chain isoform X1 [K10396; EC 5.6.1.3]
* KLC1 (118988214): kinesin light chain [K10407]
* KLC4 (118991733): kinesin light chain [K10407]
* KLC2 (118991766): kinesin light chain [K10407]
* KLC3 (118995454): kinesin light chain [K10407]
* DNAH9 (118974708): dynein axonemal heavy chain [K10408]
* DNAH2 (118974712): dynein axonemal heavy chain [K10408]
* DNAH6 (118982507): dynein axonemal heavy chain [K10408]
* DNAH12 (118983368): dynein axonemal heavy chain [K10408]
* DNAH7 (118985287): dynein axonemal heavy chain [K10408]
* 118990125: dynein axonemal heavy chain [K10408]
* DNAH8 (118991016): dynein axonemal heavy chain [K10408]
* DNAH10 (118991017): dynein axonemal heavy chain [K10408]
* DNAH1 (118993370): dynein axonemal heavy chain [K10408]
* 118994267: dynein axonemal heavy chain [K10408]
* DNAH5 (118998693): dynein axonemal heavy chain [K10408]
* DNAH17 (118999657): dynein axonemal heavy chain [K10408]
* DNAH14 (119003151): dynein axonemal heavy chain [K10408]
* DNAI1 (118979797): dynein axonemal intermediate chain 1 [K10409]
* DNALI1 (118977588): dynein axonemal light intermediate chain 1 [K10410]
* DNAL1 (118976676): dynein axonemal light chain 1 [K10411]
* DNAL4 (119002531): dynein axonemal light chain 4 [K10412]
* DCTN2 (118975902): dynactin subunit 2 isoform X1 [K10424]
* DCTN3 (118979737): dynactin subunit 3 [K10425]
* DCTN4 (118986143): dynactin subunit 4 isoform X1 [K10426]
* DCTN5 (119003979): dynactin subunit 5 isoform X1 [K10427]
* DCTN6 (118993133): dynactin subunit 6 [K10428]
* 119002008: dynactin subunit 6-like [K10428]
* SEM1 (118987335): 26S proteasome complex subunit SEM1 [K10881]
* DNAI2 (119001176): dynein axonemal intermediate chain 2 [K11143]
* NDUFB11 (118998292): NADH dehydrogenase (ubiquinone) 1 beta subcomplex subunit 11 [K11351]
* 118985575: NADH dehydrogenase (ubiquinone) 1 alpha subcomplex subunit 12 [K11352]
* 118995285: NADH dehydrogenase (ubiquinone) 1 alpha subcomplex subunit 12 [K11352]
* NDUFA12 (119002376): NADH dehydrogenase (ubiquinone) 1 alpha subcomplex subunit 12 [K11352]
* NDUFA13 (118975061): NADH dehydrogenase (ubiquinone) 1 alpha subcomplex subunit 13 [K11353]
* SIN3A (118987735): paired amphipathic helix protein Sin3a [K11644]
* AP2A2 (118982215): AP-2 complex subunit alpha-2 isoform X1 [K11824]
* AP2B1 (119001391): AP-2 complex subunit beta-1 [K11825]
* AP2M1 (118974185): AP-2 complex subunit mu-1 [K11826]
* AP2S1 (118996036): AP-2 complex subunit sigma-1 [K11827]
* DLG4 (118974682): discs large protein 4 [K11828]
* RCOR1 (118976608): REST corepressor 1 isoform X1 [K11829]
* TFAM (118998515): transcription factor A, mitochondrial [K11830]
* NRF1 (118989157): nuclear respiratory factor 1 [K11831]
* VDAC2 (118993509): voltage-dependent anion channel protein 2 [K15040]
* VDAC3 (118993210): voltage-dependent anion channel protein 3 [K15041]
* ACTR1B (118992964): beta-centractin [K16575]
* ACTR1A (118999470): alpha-centractin [K16575]
* ACTR10 (118992446): actin-related protein 10 [K16576]
* RB1CC1 (118981841): RB1-inducible coiled-coil protein 1 isoform X1 [K17589]
* ATG14 (118992427): beclin 1-associated autophagy-related key regulator [K17889]
* ATG2B (118976632): autophagy-related protein 2 [K17906]
* ATG2A (118991695): autophagy-related protein 2 [K17906]
* WIPI2 (118995022): autophagy-related protein 18 [K17908]
* WIPI1 (119003444): autophagy-related protein 18 [K17908]
* AMBRA1 (118974506): activating molecule in BECN1-regulated autophagy protein 1 [K17985]
* ATG101 (118976485): autophagy-related protein 101 [K19730]
* NRBF2 (118998490): nuclear receptor-binding factor 2 [K21246]
* ULK1 (118990988): serine/threonine-protein kinase ULK1 [K21357; EC 2.7.11.1]

Name of this pathway: Huntington disease - Sturnira hondurensis
KEGG pathway shon05016
Class: Human Diseases > Neurodegenerative disease
